Organism: Aegilops umbellulata

Inferred computationally, by protein orthology, from the curated rice pathway; names of forms and residue numbers follow that pathway's proteins.

Steps in order:

1. alpha,alpha-trehalase
Reaction: H2O + alpha,alpha'-trehalose → 2 beta-D-glucose
Location: cytosol
Catalysed by: AeUmb.TA1851.r1.1UG0017960, alpha,alpha-trehalase activity (EC 3.2.1.28)
Where:
  beta-D-glucose = D-glucopyranose
Next: step 2

2. Glucokinase
Reaction: beta-D-glucose + ATP → beta-D-glucose-6-phosphate + ADP + H+
Location: cytosol
Catalysed by: glucokinase, glucokinase activity (EC 2.7.1.2)
Where:
  glucokinase = any of AeUmb.TA1851.r1.3UG0037180, AeUmb.TA1851.r1.1UG0023120, AeUmb.TA1851.r1.2UG0053030

Participating genes (4): AeUmb.TA1851.r1.1UG0017960, AeUmb.TA1851.r1.1UG0023120, AeUmb.TA1851.r1.2UG0053030, AeUmb.TA1851.r1.3UG0037180

These steps make up the pathway: Trehalose degradation II
Plant Reactome R-AUM-1119601; GO: trehalose catabolic process (GO:0005993)

Parent pathway: Carbohydrate metabolism